Malonyl-CoA biosynthesis in Eudyptula minor

Class: Lipid metabolism. Proteins placed by automatic annotation (unreviewed entries).

Other members. Genes: ACAC (FQV19_0006504, A0A8J4NAR7)
